Organism: Pseudozyma flocculosa. Proteins placed by automatic annotation (unreviewed entries).

Other members. Genes: PSFLO_04823 (A0A5C3F4R5)

Pathway: biotin biosynthesis (cofactor biosynthesis) in Pseudozyma flocculosa.
